Vesicle trafficking > endocytic trafficking > ESCRT-mediated sorting > ESCRT-II complex > component VPS25
Glycine max, MapMan bin assignment (MapMan store resource 533)

Identifier: 22.3.1.2.2
Parent bin: Vesicle trafficking > endocytic trafficking > ESCRT-mediated sorting > ESCRT-II complex

Genes assigned to this bin (2):
- LOC100803388 (vacuolar protein sorting-associated protein 25)
- LOC100798066 (vacuolar protein sorting-associated protein 25)
